Gut microbiome atlas model msp_1172: Drug metabolism - cytochrome P450
Organism: unclassified Christensenellaceae-Catabacteriaceae (metagenomic species pangenome msp_1172)
3 reactions.
The model file names no subsystems; reactions are grouped by the subsystem or pathway that their identifiers have in BiGG, VMH, KEGG or MetaCyc, so a group may be only a fragment of its pathway.

1. alcophosphamide:NAD+ oxidoreductase, EC 1.1.1.1
   NADH + H+ + Aldophosphamide ⇌ NAD + Alcophosphamide  (cytosol)

2. 2-phenyl-1,3-propanediol monocarbamate:NAD+ oxidoreductase, EC 1.1.1.1
   NADH + H+ + 3-Carbamoyl-2-phenylpropionaldehyde → NAD + 2-Phenyl-1,3-propanediol monocarbamate  (cytosol)

3. 4-hydroxy-5-phenyltetrahydro-1,3-oxazin-2-one:NAD+ oxidoreductase, EC 1.1.1.1
   NADH + H+ + 5-Phenyl-1,3-oxazinane-2,4-dione → NAD + 4-Hydroxy-5-phenyltetrahydro-1,3-oxazin-2-one  (cytosol)